Peptidoglycan biosynthesis I

Organism: Physcomitrella patens
Source: Plant Reactome R-PPA-1119436

Inferred computationally, by protein orthology, from the curated rice pathway; names of forms and residue numbers follow that pathway's proteins.

Parent pathway: Carbohydrate metabolism

Steps, following the curated links (steps without a link are placed after those that make their inputs):

Reaction 1: UDP-N-acetylmuramoylalanine--D-glutamate ligase
Reaction: UDP-N-acetylmuramoyl-L-alanine + D-Glu + ATP => UDP-N-acetylmuramoyl-L-alanyl-D-glutamate + Pi + ADP
Location: cytosol
Catalyst: Homologues of Mur ligase family protein (LOC_OS10G40130.1), UDP-N-acetylmuramoylalanine-D-glutamate ligase activity (EC 6.3.2.9)
Where:
  D-Glu = D-glutamic acid
  UDP-N-acetylmuramoyl-L-alanyl-D-glutamate = UDP-N-acetylmuramoyl-L-alanyl-D-glutamic acid
  Homologues of Mur ligase family protein (LOC_OS10G40130.1) = any of LOC112276859, LOC112276224
Leads to: step 2

Reaction 2: UDP-N-acetylmuramoylalanyl-D-glutamate--2,6-diaminopimelate ligase
Reaction: UDP-N-acetylmuramoyl-L-alanyl-D-glutamate + meso-diaminopimelate + ATP => UDP-N-acetylmuramoyl-L-alanyl-D-glutamyl-meso-2,6-diaminoheptanedioate + Pi + ADP
Location: cytosol
Catalyst: Homologues of Mur ligase family protein (LOC_OS10G40130.1), UDP-N-acetylmuramoylalanine-D-glutamate ligase activity (EC 6.3.2.9)
Where:
  meso-diaminopimelate = meso-2,6-diaminopimelic acid
  UDP-N-acetylmuramoyl-L-alanyl-D-glutamyl-meso-2,6-diaminoheptanedioate = UDP-N-acetylmuramoyl-L-alanyl-D-gamma-glutamyl-meso-2,6-diaminoheptanedioic acid
Leads to: step 4

Reaction 3: D-alanine--D-alanine ligase
Reaction: 2 D-Ala [cytosol] + ATP [cytosol] => D-alanyl-D-alanine [cytoplasm] + Pi [cytosol] + ADP [cytosol]
Catalyst: D-alanine--D-alanine ligase [cytosol], D-alanine-D-alanine ligase activity (EC 6.3.2.4)
Where:
  D-Ala = D-alanine
  D-alanine--D-alanine ligase = any of LOC112295424, Pp3c18_18940
Leads to: step 4

Reaction 4: UDP-N-acetylmuramoylalanyl-D-glutamyl-2,6-diaminopimelate--D-alanyl- D-alanine ligase
Reaction: UDP-N-acetylmuramoyl-L-alanyl-D-glutamyl-meso-2,6-diaminoheptanedioate [cytosol] + D-alanyl-D-alanine [cytoplasm] + ATP [cytosol] => a UDP-N-acetylmuramoyl-pentapeptide [cytosol] + Pi [cytosol] + ADP [cytosol]
Catalyst: Homologues of Mur ligase family protein (LOC_OS10G40130.1) [cytosol], UDP-N-acetylmuramoylalanine-D-glutamate ligase activity (EC 6.3.2.9)

Reaction 5: UDP-N-acetylglucosamine 1-carboxyvinyltransferase
Reaction: UDP-GlcNAc + PEP => UDP-GlcNAc-enolpyruvate + Pi
Location: cytosol
Catalyst: LOC112289050, UDP-N-acetylglucosamine 1-carboxyvinyltransferase activity (EC 2.5.1.7)
Where:
  UDP-GlcNAc = UDP-N-acetyl-alpha-D-glucosamine(2-)
  PEP = phosphonatoenolpyruvate
  UDP-GlcNAc-enolpyruvate = UDP-N-acetyl-3-O-(1-carboxyvinyl)-D-glucosamine

Participating genes (5): LOC112276224, LOC112276859, LOC112289050, LOC112295424, Pp3c18_18940